Pathway: Galactose metabolism - Gottschalkiaceae bacterium SANA
KEGG pathway gbx00052
Organism: Gottschalkiaceae bacterium SANA (Prokaryotes > Bacteria > other Bacillota > unclassified Gottschalkiaceae)
Genes are placed on KEGG's reference pathway by orthology. The organism may not use every step.
Only part of this genome's gene assignments is listed here.
Class: Metabolism > Carbohydrate metabolism

## Galactose degradation, Leloir pathway, galactose => alpha-D-glucose-1P (module M00632, complete in this genome)
Step 1: D-Galactose => alpha-D-Galactose. Reaction R10619.
Step 2: alpha-D-Galactose => alpha-D-Galactose 1-phosphate. Reaction R01092.
Step 3: alpha-D-Galactose 1-phosphate + UDP-glucose <=> UDP-alpha-D-galactose + D-Glucose 1-phosphate. UDP-glucose + alpha-D-Galactose 1-phosphate <=> D-Glucose 1-phosphate + UDP-alpha-D-galactose (R00955, EC 2.7.7.12). Catalysed by UDPglucose--hexose-1-phosphate uridylyltransferase: galT (SANA_10250).
Step 4: UDP-alpha-D-galactose <=> UDP-glucose. UDP-glucose <=> UDP-alpha-D-galactose (R00291, EC 5.1.3.2). Catalysed by UDP-glucose 4-epimerase: galE (SANA_27690).

## Further reactions
* D-Tagatose 6-phosphate <=> D-Tagatose 1,6-bisphosphate. D-Tagatose 6-phosphate + ATP <=> D-Tagatose 1,6-bisphosphate + ADP (R03236, EC 2.7.1.11, 2.7.1.144). Catalysed by 6-phosphofructokinase 1: pfkA (SANA_13660); tagatose 6-phosphate kinase: SANA_06330.
* D-Tagatose 6-phosphate <=> D-Tagatose 1,6-bisphosphate. CTP + D-Tagatose 6-phosphate <=> CDP + D-Tagatose 1,6-bisphosphate (R03237, EC 2.7.1.11). Catalysed by 6-phosphofructokinase 1: pfkA.
* D-Tagatose 6-phosphate <=> D-Tagatose 1,6-bisphosphate. UTP + D-Tagatose 6-phosphate <=> UDP + D-Tagatose 1,6-bisphosphate (R03238, EC 2.7.1.11). Catalysed by 6-phosphofructokinase 1: pfkA.
* D-Tagatose 6-phosphate <=> D-Tagatose 1,6-bisphosphate. ITP + D-Tagatose 6-phosphate <=> IDP + D-Tagatose 1,6-bisphosphate (R03239, EC 2.7.1.11). Catalysed by 6-phosphofructokinase 1: pfkA.
* Galactitol => Galactitol 1-phosphate. Galactitol + Protein N(pi)-phospho-L-histidine <=> Galactitol 1-phosphate + Protein histidine (R05570, EC 2.7.1.200). Catalysed by galactitol PTS system EIIC component: SANA_06800.
* Sucrose => D-Glucose + D-Fructose. Sucrose + H2O <=> D-Fructose + D-Glucose (R00801, EC 3.2.1.10). Catalysed by oligo-1,6-glucosidase: malL (SANA_30500).
* D-Glucose 1-phosphate <=> UDP-glucose. UTP + D-Glucose 1-phosphate <=> Diphosphate + UDP-glucose (R00289, EC 2.7.7.9). Catalysed by UTP--glucose-1-phosphate uridylyltransferase: galU (SANA_16160).
* D-Glucose 1-phosphate <=> alpha-D-Glucose 6-phosphate (R00959, EC 5.4.2.2). Catalysed by phosphoglucomutase: SANA_11430.
* N-Acetyl-D-galactosamine => N-Acetyl-D-galactosamine 6-phosphate. N-Acetyl-D-galactosamine + Protein N(pi)-phospho-L-histidine <=> N-Acetyl-D-galactosamine 6-phosphate + Protein histidine (R08366, EC 2.7.1.-). Catalysed by N-acetylgalactosamine PTS system EIIA component: agaF (SANA_06310); N-acetylgalactosamine PTS system EIIB component: agaV (SANA_06280); N-acetylgalactosamine PTS system EIIC component: agaW (SANA_06290).
* D-Galactosamine => D-Galactosamine 6-phosphate. D-Galactosamine + Protein N(pi)-phospho-L-histidine <=> D-Galactosamine 6-phosphate + Protein histidine (R08367, EC 2.7.1.-). Catalysed by N-acetylgalactosamine PTS system EIIA component: agaF.

## Modules complete in this genome
* Galactose degradation, Leloir pathway, galactose => alpha-D-glucose-1P (M00632)
* UDP-Gal biosynthesis, Gal => UDP-Gal (M00554)
